# Protein biosynthesis > ribosome biogenesis > small ribosomal subunit (SSU) > SSU proteome > component RPS10

Organism: Phyllostachys edulis
Source: MapMan bin assignment (PLAZA 5.0)

Genes assigned to this bin (4):
- PH02Gene06847
- PH02Gene27990
- PH02Gene20476
- PH02Gene36180

Identifier: 17.1.3.1.11
Parent bin: Protein biosynthesis > ribosome biogenesis > small ribosomal subunit (SSU) > SSU proteome
